Vitamin B2 metabolism in Gordonia terrae NBRC 100016
Subsystem of AGORA2 Gordonia terrae NBRC 100016, a genome-scale metabolic model of Gordonia terrae NBRC 100016, version 2.01. It holds 13 reactions and 19 genes.
Reactions are grouped by the subsystem they have in other AGORA2 strains.

1. 3,4-Dihydroxy-2-butanone-4-phosphate synthase (DB4PS), EC 4.1.99.12
   D-ribulose 5-phosphate(2-) => 3,4-dihydroxy-2-butanone 4-phosphate + Formate + H+  (cytoplasm)
   Genes: 1089454.3."3367_7.peg or 1089454.3.3729_7.peg or 1089454.3.4543_7.peg or 1089454.3.844_7".peg

2. riboflavin synthase (RBFSa), EC 2.5.1.9
   4-(1-D-Ribitylamino)-5-aminouracil + 3,4-dihydroxy-2-butanone 4-phosphate => 6,7-Dimethyl-8-(1-D-ribityl)lumazine + 2 H2O + phosphate  (cytoplasm)
   Genes: 1089454.3.3366_8.peg

3. riboflavin synthase (RBFSb), EC 2.5.1.9
   2 6,7-Dimethyl-8-(1-D-ribityl)lumazine => 4-(1-D-Ribitylamino)-5-aminouracil + Riboflavin  (cytoplasm)
   Genes: 1089454.3.3368_10.peg

4. Riboflavin Kinase (RBFK), EC 2.7.1.26
   ATP + Riboflavin => ADP + FMN + H+  (cytoplasm)
   Genes: 1089454.3.3288_17_19.peg

5. FMN Adenylyltransferase (FMNAT), EC 2.7.7.2
   ATP + FMN + H+ => FAD + Diphosphate  (cytoplasm)
   Genes: 1089454.3.3288_17_19.peg

6. FMN reductase (FMNRx), EC 1.5.1.29
   FMN + H+ + NADH => Reduced FMN + NAD+  (cytoplasm)
   Genes: g.241256.CDS.2891 or g.241256.CDS.1206 or g.241256.CDS.2230

7. diaminohydroxyphosphoribosylaminopryrimidine deaminase (25drapp) (DHPPDA2), EC 3.5.4.26
   2,5-Diamino-6-(ribosylamino)-4-(3H)-pyrimidinone 5-phosphate + H2O + H+ => 5-Amino-6-(5-phosphoribosylamino)uracil + Ammonium  (cytoplasm)
   Genes: 1089454.3.3369_2_5.peg

8. 5-amino-6-(5-phosphoribosylamino)uracil reductase (APRAUR), EC 1.1.1.193
   5-Amino-6-(5-phosphoribosylamino)uracil + H+ + NADPH => 5-Amino-6-(5-phosphoribitylamino)uracil + NADP+  (cytoplasm)
   Genes: 1089454.3.3369_2_5.peg

9. pyrimidine phosphatase (PMDPHT), EC 3.1.3.-
   5-Amino-6-(5-phosphoribitylamino)uracil + H2O => 4-(1-D-Ribitylamino)-5-aminouracil + phosphate  (cytoplasm)

10. Ferroxidase (FERO), EC 1.16.3.1
   4 Fe2+ + 4 H+ + O2 => 4 Fe3+ + 2 H2O  (cytoplasm)
   Genes: g.241256.CDS.2286 or g.241256.CDS.2264

11. GTP cyclohydrolase II (GTPCII), EC 3.5.4.25
   GTP + 3 H2O => 2,5-Diamino-6-hydroxy-4-(5-phosphoribosylamino)-pyrimidine + Formate + 2 H+ + Diphosphate  (cytoplasm)
   Genes: 1089454.3."3367_7.peg or 1089454.3.3729_7.peg or 1089454.3.4543_7.peg or 1089454.3.844_7".peg

12. diaminohydroxyphosphoribosylaminopyrimidine deaminase (DHPPDA), EC 3.5.4.26
   2,5-Diamino-6-hydroxy-4-(5-phosphoribosylamino)-pyrimidine + H2O + H+ => 5-Amino-6-(5-phosphoribosylamino)uracil + Ammonium  (cytoplasm)
   Genes: (g.241256.CDS.364 and g.241256.CDS.364) or g.241256.CDS.4578 or g.241256.CDS.1594 or g.241256.CDS.4467

13. GTP diphosphokinase (GTPDPK), EC 2.7.6.5
   ATP + GTP => AMP + Guanosine 3-diphosphate 5-triphosphate + H+  (cytoplasm)
   Genes: g.241256.CDS.913 or g.241256.CDS.446

Genes: 1089454.3.3369_2_5.peg, 1089454.3."3367_7.peg, 1089454.3.3729_7.peg, 1089454.3.4543_7.peg, 1089454.3.844_7".peg, g.241256.CDS.364, g.241256.CDS.4578, g.241256.CDS.1594, g.241256.CDS.4467, g.241256.CDS.2286, g.241256.CDS.2264, 1089454.3.3288_17_19.peg, g.241256.CDS.2891, g.241256.CDS.1206, g.241256.CDS.2230, g.241256.CDS.913, g.241256.CDS.446, 1089454.3.3366_8.peg, 1089454.3.3368_10.peg